EMBL GEMs Paraoerskovia marina DSM 21750: Fatty Acid Metabolism
Organism: Paraoerskovia marina DSM 21750
5 reactions and 1 gene.
The model file names no subsystems; reactions are grouped by the subsystem or pathway that their identifiers have in BiGG, VMH, KEGG or MetaCyc, so a group may be only a fragment of its pathway.

1. FAO10
   ATP + 9 CoA + 7 FAD + 8 H2O + 8 NAD+ + Octadecenoate (n-C18:1) => 9 Acetyl-CoA + AMP + 7 FADH2 + 8 H+ + 8 NADH + Diphosphate  (cytosol)

2. Fatty acid synthase  n C140, EC 2.3.1.85
   Dodecanoate (n-C12:0) + 3 H+ + Malonyl-CoA + 2 NADPH => CO2 + CoA + H2O + 2 NADP+ + Tetradecanoate (n-C14:0)  (cytosol)
   Genes: WP_029253647.1

3. PLIPA1E160, EC 3.1.1.32
   H2O + Phosphatidylethanolamine (dihexadecanoyl, n-C16:0) => 2-Acyl-sn-glycero-3-phosphoethanolamine (n-C16:0) + H+ + Hexadecanoate (n-C16:0)  (cytosol)

4. PLIPA1E180, EC 3.1.1.32
   H2O + Phosphatidylethanolamine (dioctadecanoyl, n-C18:0) => 2-Acyl-sn-glycero-3-phosphoethanolamine (n-C18:0) + H+ + Octadecanoate (n-C18:0)  (cytosol)

5. Fatty acid oxidation (octadecanoate)
   ATP + 9 CoA + 8 FAD + 8 H2O + 8 NAD+ + Octadecanoate (n-C18:0) => 9 Acetyl-CoA + AMP + 8 FADH2 + 8 H+ + 8 NADH + Diphosphate  (cytosol)